# Lj0g3v0282379 targets

Organism: Lotus japonicus
Source: PlantRegMap
Method: promoter scan with the factor's binding motif, no further support

Genes with the motif in their promoter (1909):
Lj0g3v0000049, Lj0g3v0000059, Lj0g3v0001689, Lj0g3v0002519, Lj0g3v0002629, Lj0g3v0002639, Lj0g3v0002659, Lj0g3v0003129, Lj0g3v0004339, Lj0g3v0005319, Lj0g3v0005459, Lj0g3v0006319, Lj0g3v0006569, Lj0g3v0006769, Lj0g3v0007369, Lj0g3v0008259, Lj0g3v0008559, Lj0g3v0008799, Lj0g3v0010679, Lj0g3v0011249, Lj0g3v0011599, Lj0g3v0012059, Lj0g3v0012649, Lj0g3v0013019, Lj0g3v0013049,
Lj0g3v0013699, Lj0g3v0014419, Lj0g3v0014639, Lj0g3v0014669, Lj0g3v0014689, Lj0g3v0015639, Lj0g3v0015729, Lj0g3v0015789, Lj0g3v0016529, Lj0g3v0016539, Lj0g3v0016549, Lj0g3v0016789, Lj0g3v0016799, Lj0g3v0017059, Lj0g3v0018039, Lj0g3v0018239, Lj0g3v0018959, Lj0g3v0020239, Lj0g3v0020249, Lj0g3v0020269, Lj0g3v0020279, Lj0g3v0020469, Lj0g3v0022009, Lj0g3v0022429, Lj0g3v0023429,
Lj0g3v0023849, Lj0g3v0023859, Lj0g3v0024179, Lj0g3v0024319, Lj0g3v0032279, Lj0g3v0032329, Lj0g3v0032399, Lj0g3v0033729, Lj0g3v0033769, Lj0g3v0034029, Lj0g3v0034039, Lj0g3v0034059, Lj0g3v0034089, Lj0g3v0034519, Lj0g3v0036039, Lj0g3v0036129, Lj0g3v0036149, Lj0g3v0036459, Lj0g3v0036469, Lj0g3v0036479, Lj0g3v0036499, Lj0g3v0036519, Lj0g3v0037019, Lj0g3v0037739, Lj0g3v0038139,
Lj0g3v0038259, Lj0g3v0039309, Lj0g3v0039929, Lj0g3v0041189, Lj0g3v0041539, Lj0g3v0042039, Lj0g3v0042959, Lj0g3v0044519, Lj0g3v0044949, Lj0g3v0045619, Lj0g3v0045869, Lj0g3v0046089, Lj0g3v0046439, Lj0g3v0046719, Lj0g3v0046729, Lj0g3v0046799, Lj0g3v0047479, Lj0g3v0047559, Lj0g3v0047989, Lj0g3v0048169, Lj0g3v0049769, Lj0g3v0050419, Lj0g3v0054619, Lj0g3v0054629, Lj0g3v0055199,
Lj0g3v0055209, Lj0g3v0055239, Lj0g3v0055719, Lj0g3v0055749, Lj0g3v0055829, Lj0g3v0056589, Lj0g3v0056819, Lj0g3v0057269, Lj0g3v0057559, Lj0g3v0058809, Lj0g3v0059049, Lj0g3v0059279, Lj0g3v0059579, Lj0g3v0059729, Lj0g3v0059879, Lj0g3v0061899, Lj0g3v0062369, Lj0g3v0062719, Lj0g3v0063069, Lj0g3v0063709, Lj0g3v0063919, Lj0g3v0063939, Lj0g3v0063969, Lj0g3v0064529, Lj0g3v0064659,
Lj0g3v0064949, Lj0g3v0065099, Lj0g3v0065379, Lj0g3v0065489, Lj0g3v0065859, Lj0g3v0067139, Lj0g3v0068509, Lj0g3v0069869, Lj0g3v0070429, Lj0g3v0070859, Lj0g3v0070869, Lj0g3v0071009, Lj0g3v0071509, Lj0g3v0071689, Lj0g3v0071819, Lj0g3v0072319, Lj0g3v0072649, Lj0g3v0073409, Lj0g3v0073949, Lj0g3v0074349, Lj0g3v0074619, Lj0g3v0075869, Lj0g3v0076329, Lj0g3v0077269, Lj0g3v0077619,
Lj0g3v0078879, Lj0g3v0078899, Lj0g3v0078919, Lj0g3v0079649, Lj0g3v0079659, Lj0g3v0079909, Lj0g3v0081109, Lj0g3v0081309, Lj0g3v0081319, Lj0g3v0082019, Lj0g3v0082059, Lj0g3v0082069, Lj0g3v0082079, Lj0g3v0082239, Lj0g3v0082399, Lj0g3v0082909, Lj0g3v0082919, Lj0g3v0082929, Lj0g3v0083229, Lj0g3v0083709, Lj0g3v0084369, Lj0g3v0084609, Lj0g3v0084879, Lj0g3v0085529, Lj0g3v0085599,
Lj0g3v0085609, Lj0g3v0085979, Lj0g3v0086229, Lj0g3v0086469, Lj0g3v0087619, Lj0g3v0087629, Lj0g3v0088429, Lj0g3v0089599, Lj0g3v0089959, Lj0g3v0090189, Lj0g3v0090409, Lj0g3v0090639, Lj0g3v0090969, Lj0g3v0091539, Lj0g3v0091549, Lj0g3v0091859, Lj0g3v0091999, Lj0g3v0092329, Lj0g3v0093189, Lj0g3v0093379, Lj0g3v0093539, Lj0g3v0093759, Lj0g3v0093769, Lj0g3v0094259, Lj0g3v0096029,
Lj0g3v0096039, Lj0g3v0096069, Lj0g3v0096249, Lj0g3v0096259, Lj0g3v0096389, Lj0g3v0096409, Lj0g3v0096489, Lj0g3v0096639, Lj0g3v0096649, Lj0g3v0097579, Lj0g3v0098179, Lj0g3v0098489, Lj0g3v0098499, Lj0g3v0098699, Lj0g3v0099059, Lj0g3v0099979, Lj0g3v0101199, Lj0g3v0101349, Lj0g3v0101579, Lj0g3v0102039, Lj0g3v0102319, Lj0g3v0104209, Lj0g3v0104339, Lj0g3v0104459, Lj0g3v0104769,
Lj0g3v0104779, Lj0g3v0105109, Lj0g3v0105129, Lj0g3v0105559, Lj0g3v0105569, Lj0g3v0106469, Lj0g3v0107369, Lj0g3v0107519, Lj0g3v0108119, Lj0g3v0108679, Lj0g3v0108759, Lj0g3v0109399, Lj0g3v0109759, Lj0g3v0109919, Lj0g3v0110959, Lj0g3v0110969, Lj0g3v0111179, Lj0g3v0111259, Lj0g3v0111269, Lj0g3v0111439, Lj0g3v0111449, Lj0g3v0111459, Lj0g3v0111709, Lj0g3v0112169, Lj0g3v0112439,
Lj0g3v0112629, Lj0g3v0112739, Lj0g3v0112749, Lj0g3v0112919, Lj0g3v0113519, Lj0g3v0113529, Lj0g3v0114649, Lj0g3v0115119, Lj0g3v0115449, Lj0g3v0115789, Lj0g3v0115869, Lj0g3v0115959, Lj0g3v0117059, Lj0g3v0117829, Lj0g3v0117859, Lj0g3v0119059, Lj0g3v0119249, Lj0g3v0119599, Lj0g3v0119919, Lj0g3v0121199, Lj0g3v0122209, Lj0g3v0122729, Lj0g3v0123109, Lj0g3v0123119, Lj0g3v0123299,
Lj0g3v0124009, Lj0g3v0124079, Lj0g3v0124739, Lj0g3v0124769, Lj0g3v0125019, Lj0g3v0125269, Lj0g3v0125389, Lj0g3v0125479, Lj0g3v0125489, Lj0g3v0125679, Lj0g3v0126079, Lj0g3v0126189, Lj0g3v0126319, Lj0g3v0126499, Lj0g3v0126579, Lj0g3v0126779, Lj0g3v0126889, Lj0g3v0126949, Lj0g3v0127159, Lj0g3v0127379, Lj0g3v0127499, Lj0g3v0127889, Lj0g3v0129139, Lj0g3v0130259, Lj0g3v0132019,
Lj0g3v0133159, Lj0g3v0133749, Lj0g3v0133899, Lj0g3v0134669, Lj0g3v0134709, Lj0g3v0135089, Lj0g3v0135599, Lj0g3v0135909, Lj0g3v0136079, Lj0g3v0136169, Lj0g3v0136979, Lj0g3v0138329, Lj0g3v0138399, Lj0g3v0138479, Lj0g3v0138489, Lj0g3v0138779, Lj0g3v0138979, Lj0g3v0139019, Lj0g3v0139969, Lj0g3v0140119, Lj0g3v0140319, Lj0g3v0140629, Lj0g3v0140639, Lj0g3v0140749, Lj0g3v0140829,
Lj0g3v0141119, Lj0g3v0141319, Lj0g3v0141529, Lj0g3v0141749, Lj0g3v0141849, Lj0g3v0141859, Lj0g3v0142079, Lj0g3v0142439, Lj0g3v0143199, Lj0g3v0143259, Lj0g3v0143529, Lj0g3v0144029, Lj0g3v0144259, Lj0g3v0144809, Lj0g3v0145349, Lj0g3v0146279, Lj0g3v0147489, Lj0g3v0148279, Lj0g3v0150209, Lj0g3v0150399, Lj0g3v0151099, Lj0g3v0152079, Lj0g3v0152119, Lj0g3v0152579, Lj0g3v0152599,
Lj0g3v0152819, Lj0g3v0153249, Lj0g3v0154119, Lj0g3v0154859, Lj0g3v0155229, Lj0g3v0155299, Lj0g3v0155499, Lj0g3v0155849, Lj0g3v0156399, Lj0g3v0156739, Lj0g3v0157029, Lj0g3v0157039, Lj0g3v0157049, Lj0g3v0157339, Lj0g3v0157969, Lj0g3v0158739, Lj0g3v0160609, Lj0g3v0161129, Lj0g3v0161219, Lj0g3v0161479, Lj0g3v0161709, Lj0g3v0162159, Lj0g3v0162489, Lj0g3v0163289, Lj0g3v0163519,
Lj0g3v0164329, Lj0g3v0164509, Lj0g3v0166219, Lj0g3v0166999, Lj0g3v0167219, Lj0g3v0167339, Lj0g3v0168169, Lj0g3v0168339, Lj0g3v0168349, Lj0g3v0168899, Lj0g3v0169199, Lj0g3v0169999, Lj0g3v0170719, Lj0g3v0172449, Lj0g3v0173749, Lj0g3v0174339, Lj0g3v0174419, Lj0g3v0174759, Lj0g3v0174799, Lj0g3v0175149, Lj0g3v0176069, Lj0g3v0176349, Lj0g3v0176529, Lj0g3v0176749, Lj0g3v0177149,
Lj0g3v0177769, Lj0g3v0178089, Lj0g3v0180049, Lj0g3v0180469, Lj0g3v0180539, Lj0g3v0180549, Lj0g3v0182059, Lj0g3v0182119, Lj0g3v0182379, Lj0g3v0183809, Lj0g3v0183819, Lj0g3v0184029, Lj0g3v0184479, Lj0g3v0185489, Lj0g3v0186209, Lj0g3v0186339, Lj0g3v0186369, Lj0g3v0186459, Lj0g3v0186469, Lj0g3v0186889, Lj0g3v0189079, Lj0g3v0189429, Lj0g3v0189629, Lj0g3v0190249, Lj0g3v0190329,
Lj0g3v0190609, Lj0g3v0190709, Lj0g3v0190869, Lj0g3v0191989, Lj0g3v0192419, Lj0g3v0192619, Lj0g3v0192819, Lj0g3v0192999, Lj0g3v0193239, Lj0g3v0193569, Lj0g3v0193579, Lj0g3v0193609, Lj0g3v0195439, Lj0g3v0195669, Lj0g3v0195969, Lj0g3v0196599, Lj0g3v0197489, Lj0g3v0198569, Lj0g3v0199099, Lj0g3v0199139, Lj0g3v0199219, Lj0g3v0199339, Lj0g3v0199349, Lj0g3v0199709, Lj0g3v0200129,
Lj0g3v0200349, Lj0g3v0201919, Lj0g3v0202159, Lj0g3v0202729, Lj0g3v0203599, Lj0g3v0204939, Lj0g3v0206319, Lj0g3v0206689, Lj0g3v0207009, Lj0g3v0207149, Lj0g3v0209279, Lj0g3v0209879, Lj0g3v0209889, Lj0g3v0209909, Lj0g3v0210359, Lj0g3v0210969, Lj0g3v0211339, Lj0g3v0211579, Lj0g3v0211929, Lj0g3v0213089, Lj0g3v0214469, Lj0g3v0214649, Lj0g3v0214849, Lj0g3v0216239, Lj0g3v0216859,
Lj0g3v0217229, Lj0g3v0217819, Lj0g3v0218059, Lj0g3v0218379, Lj0g3v0219529, Lj0g3v0219899, Lj0g3v0219939, Lj0g3v0220029, Lj0g3v0220579, Lj0g3v0221269, Lj0g3v0221669, Lj0g3v0223179, Lj0g3v0223569, Lj0g3v0224229, Lj0g3v0226059, Lj0g3v0227079, Lj0g3v0227089, Lj0g3v0228139, Lj0g3v0228209, Lj0g3v0228249, Lj0g3v0229029, Lj0g3v0229269, Lj0g3v0229279, Lj0g3v0229479, Lj0g3v0230369,
Lj0g3v0231059, Lj0g3v0231339, Lj0g3v0232089, Lj0g3v0233629, Lj0g3v0233889, Lj0g3v0235359, Lj0g3v0235759, Lj0g3v0236029, Lj0g3v0236319, Lj0g3v0236699, Lj0g3v0237279, Lj0g3v0237289, Lj0g3v0237729, Lj0g3v0239409, Lj0g3v0240449, Lj0g3v0240569, Lj0g3v0240879, Lj0g3v0241069, Lj0g3v0241079, Lj0g3v0241089, Lj0g3v0241289, Lj0g3v0242599, Lj0g3v0242739, Lj0g3v0242799, Lj0g3v0243379,
Lj0g3v0243549, Lj0g3v0243789, Lj0g3v0243809, Lj0g3v0244109, Lj0g3v0244159, Lj0g3v0244449, Lj0g3v0245089, Lj0g3v0245449, Lj0g3v0246529, Lj0g3v0246879, Lj0g3v0246889, Lj0g3v0247009, Lj0g3v0247349, Lj0g3v0249649, Lj0g3v0250389, Lj0g3v0250419, Lj0g3v0251879, Lj0g3v0252439, Lj0g3v0252789, Lj0g3v0253979, Lj0g3v0254119, Lj0g3v0254519, Lj0g3v0254529, Lj0g3v0254569, Lj0g3v0254859,
Lj0g3v0255539, Lj0g3v0255849, Lj0g3v0256719, Lj0g3v0258559, Lj0g3v0259699, Lj0g3v0259719, Lj0g3v0260259, Lj0g3v0260269, Lj0g3v0260539, Lj0g3v0262159, Lj0g3v0262819, Lj0g3v0263559, Lj0g3v0263569, Lj0g3v0263639, Lj0g3v0264459, Lj0g3v0265429, Lj0g3v0265479, Lj0g3v0266919, Lj0g3v0267039, Lj0g3v0267069, Lj0g3v0267259, Lj0g3v0268489, Lj0g3v0269079, Lj0g3v0269779, Lj0g3v0269829,
Lj0g3v0270609, Lj0g3v0271469, Lj0g3v0271569, Lj0g3v0271799, Lj0g3v0272059, Lj0g3v0272319, Lj0g3v0272329, Lj0g3v0272589, Lj0g3v0272629, Lj0g3v0273299, Lj0g3v0273419, Lj0g3v0273559, Lj0g3v0274159, Lj0g3v0274539, Lj0g3v0275449, Lj0g3v0275989, Lj0g3v0276789, Lj0g3v0276939, Lj0g3v0276949, Lj0g3v0278739, Lj0g3v0278749, Lj0g3v0279039, Lj0g3v0279479, Lj0g3v0280009, Lj0g3v0281869,
Lj0g3v0282399, Lj0g3v0282499, Lj0g3v0282769, Lj0g3v0283879, Lj0g3v0284179, Lj0g3v0284289, Lj0g3v0284849, Lj0g3v0285449, Lj0g3v0286479, Lj0g3v0286569, Lj0g3v0286579, Lj0g3v0286619, Lj0g3v0287159, Lj0g3v0287399, Lj0g3v0287839, Lj0g3v0288489, Lj1g3v0013240, Lj1g3v0013380, Lj1g3v0013440, Lj1g3v0084860, Lj1g3v0095270, Lj1g3v0095290, Lj1g3v0095310, Lj1g3v0112900, Lj1g3v0112940,
Lj1g3v0113000, Lj1g3v0114240, Lj1g3v0116680, Lj1g3v0117810, Lj1g3v0162380, Lj1g3v0173680, Lj1g3v0174730, Lj1g3v0213230, Lj1g3v0244380, Lj1g3v0244470, Lj1g3v0247920, Lj1g3v0261270, Lj1g3v0261640, Lj1g3v0263140, Lj1g3v0263150, Lj1g3v0264220, Lj1g3v0269010, Lj1g3v0296910, Lj1g3v0317950, Lj1g3v0317970, Lj1g3v0318050, Lj1g3v0318060, Lj1g3v0318080, Lj1g3v0318090, Lj1g3v0395710,
Lj1g3v0414850, Lj1g3v0415040, Lj1g3v0415110, Lj1g3v0415470, Lj1g3v0415480, Lj1g3v0415590, Lj1g3v0415680, Lj1g3v0416360, Lj1g3v0416370, Lj1g3v0426800, Lj1g3v0465670, Lj1g3v0476730, Lj1g3v0488880, Lj1g3v0488890, Lj1g3v0514180, Lj1g3v0514190, Lj1g3v0525450, Lj1g3v0525460, Lj1g3v0526550, Lj1g3v0526560, Lj1g3v0548010, Lj1g3v0559150, Lj1g3v0579430, Lj1g3v0579690, Lj1g3v0589900,
Lj1g3v0593130, Lj1g3v0652050, Lj1g3v0672340, Lj1g3v0672350, Lj1g3v0683930, Lj1g3v0786050, Lj1g3v0786210, Lj1g3v0807620, Lj1g3v0808630, Lj1g3v0828070, Lj1g3v0841280, Lj1g3v0861750, Lj1g3v0874220, Lj1g3v0900940, Lj1g3v0934400, Lj1g3v0948520, Lj1g3v0948550, Lj1g3v0958820, Lj1g3v0958830, Lj1g3v0984200, Lj1g3v0984310, Lj1g3v0987690, Lj1g3v1032220, Lj1g3v1062540, Lj1g3v1074620,
Lj1g3v1078860, Lj1g3v1078890, Lj1g3v1078950, Lj1g3v1090990, Lj1g3v1091400, Lj1g3v1134090, Lj1g3v1147340, Lj1g3v1147590, Lj1g3v1180840, Lj1g3v1181880, Lj1g3v1181940, Lj1g3v1182110, Lj1g3v1182290, Lj1g3v1300620, Lj1g3v1316860, Lj1g3v1316910, Lj1g3v1316930, Lj1g3v1316940, Lj1g3v1316990, Lj1g3v1318060, Lj1g3v1356790, Lj1g3v1357970, Lj1g3v1363320, Lj1g3v1364500, Lj1g3v1381000,
Lj1g3v1386630, Lj1g3v1386640, Lj1g3v1486310, Lj1g3v1513750, Lj1g3v1526270, Lj1g3v1527340, Lj1g3v1527370, Lj1g3v1527410, Lj1g3v1548800, Lj1g3v1560100, Lj1g3v1596920, Lj1g3v1603220, Lj1g3v1648840, Lj1g3v1648870, Lj1g3v1650170, Lj1g3v1686640, Lj1g3v1686660, Lj1g3v1686690, Lj1g3v1686790, Lj1g3v1732290, Lj1g3v1787910, Lj1g3v1798810, Lj1g3v1812230, Lj1g3v1815330, Lj1g3v1815350,
Lj1g3v1817690, Lj1g3v1820900, Lj1g3v1930190, Lj1g3v1968350, Lj1g3v1991560, Lj1g3v1991570, Lj1g3v2035190, Lj1g3v2040870, Lj1g3v2051930, Lj1g3v2051940, Lj1g3v2063050, Lj1g3v2068700, Lj1g3v2126090, Lj1g3v2126100, Lj1g3v2126110, Lj1g3v2140830, Lj1g3v2141040, Lj1g3v2172850, Lj1g3v2172920, Lj1g3v2227470, Lj1g3v2281730, Lj1g3v2312950, Lj1g3v2313140, Lj1g3v2358970, Lj1g3v2358990,
Lj1g3v2372320, Lj1g3v2373590, Lj1g3v2373600, Lj1g3v2374700, Lj1g3v2416600, Lj1g3v2416610, Lj1g3v2450170, Lj1g3v2482500, Lj1g3v2534820, Lj1g3v2534840, Lj1g3v2534860, Lj1g3v2534870, Lj1g3v2611420, Lj1g3v2626340, Lj1g3v2626350, Lj1g3v2627440, Lj1g3v2636120, Lj1g3v2656180, Lj1g3v2807940, Lj1g3v2841320, Lj1g3v2898440, Lj1g3v2922870, Lj1g3v2938570, Lj1g3v2979170, Lj1g3v2994490,
Lj1g3v3020990, Lj1g3v3022300, Lj1g3v3063850, Lj1g3v3063870, Lj1g3v3063980, Lj1g3v3064000, Lj1g3v3064010, Lj1g3v3064020, Lj1g3v3076180, Lj1g3v3115210, Lj1g3v3182430, Lj1g3v3217970, Lj1g3v3244530, Lj1g3v3244540, Lj1g3v3244620, Lj1g3v3268780, Lj1g3v3300010, Lj1g3v3300020, Lj1g3v3317290, Lj1g3v3328930, Lj1g3v3329190, Lj1g3v3329700, Lj1g3v3358620, Lj1g3v3382520, Lj1g3v3404470,
Lj1g3v3407700, Lj1g3v3438840, Lj1g3v3631710, Lj1g3v3642070, Lj1g3v3689900, Lj1g3v3704680, Lj1g3v3704740, Lj1g3v3715190, Lj1g3v3717020, Lj1g3v3729180, Lj1g3v3789390, Lj1g3v3834180, Lj1g3v3834290, Lj1g3v3834300, Lj1g3v3834330, Lj1g3v3835740, Lj1g3v3847280, Lj1g3v3847460, Lj1g3v3904490, Lj1g3v3905680, Lj1g3v3918110.2, Lj1g3v3944800, Lj1g3v3948190, Lj1g3v3964730, Lj1g3v3975270,
Lj1g3v3975460, Lj1g3v3975520, Lj1g3v3975530, Lj1g3v3975850, Lj1g3v3975860, Lj1g3v3976130, Lj1g3v3977140, Lj1g3v3977170, Lj1g3v3978210, Lj1g3v4012620, Lj1g3v4012630, Lj1g3v4047180, Lj1g3v4081810, Lj1g3v4081820, Lj1g3v4081950, Lj1g3v4107170, Lj1g3v4127450, Lj1g3v4139530, Lj1g3v4157100, Lj1g3v4157110, Lj1g3v4316370, Lj1g3v4316400, Lj1g3v4317660, Lj1g3v4327740, Lj1g3v4328830,
Lj1g3v4350060, Lj1g3v4405450, Lj1g3v4435530, Lj1g3v4483580, Lj1g3v4495350, Lj1g3v4515650, Lj1g3v4528460, Lj1g3v4551220, Lj1g3v4551280, Lj1g3v4564760, Lj1g3v4564820, Lj1g3v4578430, Lj1g3v4579040, Lj1g3v4579080, Lj1g3v4579270, Lj1g3v4579430, Lj1g3v4590880, Lj1g3v4591040, Lj1g3v4591050, Lj1g3v4667930, Lj1g3v4670320, Lj1g3v4690400, Lj1g3v4691670, Lj1g3v4699670, Lj1g3v4699680,
Lj1g3v4714080, Lj1g3v4717290, Lj1g3v4717300, Lj1g3v4729130, Lj1g3v4741430, Lj1g3v4752960, Lj1g3v4753260, Lj1g3v4753330, Lj1g3v4764180, Lj1g3v4804110, Lj1g3v4807410, Lj1g3v4808850, Lj1g3v4830450, Lj1g3v4831720, Lj1g3v4831750, Lj1g3v4865420, Lj1g3v4902140, Lj1g3v4917510, Lj1g3v4918580, Lj1g3v4919910, Lj1g3v4921040, Lj1g3v4931160, Lj1g3v4931570, Lj1g3v4954970, Lj1g3v4955440,
Lj1g3v4955450, Lj1g3v4957710, Lj1g3v4958880, Lj1g3v4995160, Lj1g3v4997230, Lj1g3v5020840, Lj1g3v5021090, Lj1g3v5021100, Lj1g3v5021190, Lj1g3v5021200, Lj1g3v5060450, Lj1g3v5060460, Lj1g3v5061350, Lj1g3v5061360, Lj1g3v5062490, Lj1g3v5062670, Lj2g3v0025920, Lj2g3v0039160, Lj2g3v0039240, Lj2g3v0044840, Lj2g3v0059650, Lj2g3v0061790, Lj2g3v0063640, Lj2g3v0167040, Lj2g3v0167130,
Lj2g3v0226940, Lj2g3v0227180, Lj2g3v0276730, Lj2g3v0287050, Lj2g3v0319160, Lj2g3v0345030, Lj2g3v0360230, Lj2g3v0414120, Lj2g3v0440400, Lj2g3v0462670, Lj2g3v0523230, Lj2g3v0523280, Lj2g3v0533550, Lj2g3v0561140, Lj2g3v0561150, Lj2g3v0571430, Lj2g3v0604240, Lj2g3v0621130, Lj2g3v0621200, Lj2g3v0621230, Lj2g3v0635610, Lj2g3v0635880, Lj2g3v0636030, Lj2g3v0636150, Lj2g3v0636510,
Lj2g3v0636690, Lj2g3v0658150, Lj2g3v0690080, Lj2g3v0690090, Lj2g3v0690380, Lj2g3v0694650, Lj2g3v0741980, Lj2g3v0744280, Lj2g3v0766450, Lj2g3v0777060, Lj2g3v0812030, Lj2g3v0813210, Lj2g3v0835900, Lj2g3v0850020, Lj2g3v0855220, Lj2g3v0866670, Lj2g3v0876700, Lj2g3v0894370, Lj2g3v0911710, Lj2g3v0911720, Lj2g3v0911730, Lj2g3v0911990, Lj2g3v0914270, Lj2g3v0945240, Lj2g3v1013060,
Lj2g3v1013070, Lj2g3v1014410, Lj2g3v1014420, Lj2g3v1014440, Lj2g3v1022160, Lj2g3v1022370, Lj2g3v1022380, Lj2g3v1022580, Lj2g3v1022790, Lj2g3v1022990, Lj2g3v1024310, Lj2g3v1034340, Lj2g3v1034370, Lj2g3v1079600, Lj2g3v1141910, Lj2g3v1169970, Lj2g3v1194180, Lj2g3v1196350, Lj2g3v1196370, Lj2g3v1196580, Lj2g3v1196630, Lj2g3v1196660, Lj2g3v1228820, Lj2g3v1241160, Lj2g3v1241170,
Lj2g3v1252810, Lj2g3v1277420, Lj2g3v1277900, Lj2g3v1295260, Lj2g3v1296280, Lj2g3v1326360, Lj2g3v1337600, Lj2g3v1337610, Lj2g3v1349510, Lj2g3v1378810, Lj2g3v1378950, Lj2g3v1378960, Lj2g3v1389300, Lj2g3v1389480, Lj2g3v1389490, Lj2g3v1436860, Lj2g3v1436870, Lj2g3v1438410, Lj2g3v1438420, Lj2g3v1468020, Lj2g3v1468130, Lj2g3v1468190, Lj2g3v1469810, Lj2g3v1522960, Lj2g3v1522970,
Lj2g3v1549710, Lj2g3v1549960, Lj2g3v1549970, Lj2g3v1560790, Lj2g3v1647760, Lj2g3v1647770, Lj2g3v1659390, Lj2g3v1659400, Lj2g3v1659410, Lj2g3v1670890, Lj2g3v1670970, Lj2g3v1705480, Lj2g3v1757150, Lj2g3v1758400, Lj2g3v1758450, Lj2g3v1778710, Lj2g3v1827300, Lj2g3v1827310, Lj2g3v1828830, Lj2g3v1903290, Lj2g3v1925710, Lj2g3v1925720, Lj2g3v1925780, Lj2g3v1984360, Lj2g3v1985210,
Lj2g3v1985220, Lj2g3v1985230, Lj2g3v1989040, Lj2g3v2001350, Lj2g3v2002420, Lj2g3v2002790, Lj2g3v2002930, Lj2g3v2003050, Lj2g3v2017420, Lj2g3v2089700, Lj2g3v2089750, Lj2g3v2124850, Lj2g3v2183140, Lj2g3v2183310, Lj2g3v2222880, Lj2g3v2246180, Lj2g3v2278540, Lj2g3v2278550, Lj2g3v2316290, Lj2g3v2339470, Lj2g3v2365740, Lj2g3v2365850, Lj2g3v2376960, Lj2g3v2376980, Lj2g3v2400270,
Lj2g3v2400280, Lj2g3v2447110, Lj2g3v2485720, Lj2g3v2532260, Lj2g3v2537490, Lj2g3v2573340, Lj2g3v2574430, Lj2g3v2610960, Lj2g3v2646160, Lj2g3v2672890, Lj2g3v2714430, Lj2g3v2724460, Lj2g3v2770080, Lj2g3v2770090, Lj2g3v2771100, Lj2g3v2843460, Lj2g3v2843470, Lj2g3v2843640, Lj2g3v2878240, Lj2g3v2878250, Lj2g3v2900180, Lj2g3v2900190, Lj2g3v2902330, Lj2g3v2902400, Lj2g3v2903550,
Lj2g3v2904660, Lj2g3v2970680, Lj2g3v2971720, Lj2g3v3007280, Lj2g3v3018600, Lj2g3v3022970, Lj2g3v3086570, Lj2g3v3086580, Lj2g3v3125470, Lj2g3v3163980, Lj2g3v3164070, Lj2g3v3220790, Lj2g3v3223970, Lj2g3v3224530, Lj2g3v3224540, Lj2g3v3245740, Lj2g3v3245750, Lj2g3v3318830, Lj2g3v3338880, Lj2g3v3339110, Lj2g3v3339430, Lj2g3v3373140, Lj2g3v3413270, Lj2g3v3413380, Lj2g3v3413410,
Lj3g3v0000010, Lj3g3v0012340, Lj3g3v0213020, Lj3g3v0213030, Lj3g3v0275720, Lj3g3v0290420, Lj3g3v0300630, Lj3g3v0300640, Lj3g3v0336730, Lj3g3v0339190, Lj3g3v0339240, Lj3g3v0370510, Lj3g3v0422700, Lj3g3v0424010, Lj3g3v0424030, Lj3g3v0427280, Lj3g3v0427310, Lj3g3v0427330, Lj3g3v0428410, Lj3g3v0429340, Lj3g3v0429580, Lj3g3v0429730, Lj3g3v0460910, Lj3g3v0460930, Lj3g3v0460950,
Lj3g3v0465920, Lj3g3v0488370, Lj3g3v0488410, Lj3g3v0549600, Lj3g3v0614760, Lj3g3v0618110, Lj3g3v0666880, Lj3g3v0681560, Lj3g3v0708140, Lj3g3v0708170, Lj3g3v0718250, Lj3g3v0718260, Lj3g3v0719860, Lj3g3v0730090, Lj3g3v0730270, Lj3g3v0742520, Lj3g3v0755240, Lj3g3v0755460, Lj3g3v0797410, Lj3g3v0797450, Lj3g3v0797460, Lj3g3v0821250, Lj3g3v0824590, Lj3g3v0824610, Lj3g3v0824780,
Lj3g3v0824790, Lj3g3v0894890, Lj3g3v0933430, Lj3g3v0937760, Lj3g3v0948680, Lj3g3v0948860, Lj3g3v0948900, Lj3g3v0950140, Lj3g3v0950980, Lj3g3v0965860, Lj3g3v0966320, Lj3g3v0966720, Lj3g3v0977800, Lj3g3v1011100, Lj3g3v1011110, Lj3g3v1015450, Lj3g3v1038710, Lj3g3v1064730, Lj3g3v1064840, Lj3g3v1112910, Lj3g3v1113650, Lj3g3v1114700, Lj3g3v1132380, Lj3g3v1204560, Lj3g3v1295870,
Lj3g3v1340350, Lj3g3v1378310, Lj3g3v1378320, Lj3g3v1393770, Lj3g3v1393780, Lj3g3v1403960, Lj3g3v1473570, Lj3g3v1475700, Lj3g3v1487150, Lj3g3v1507230, Lj3g3v1517480, Lj3g3v1528070, Lj3g3v1567740, Lj3g3v1567870, Lj3g3v1617190, Lj3g3v1618200, Lj3g3v1631770, Lj3g3v1641980, Lj3g3v1652390, Lj3g3v1788840, Lj3g3v1788960, Lj3g3v1789090, Lj3g3v1800410, Lj3g3v1800430, Lj3g3v1820580,
Lj3g3v1820800, Lj3g3v1831920, Lj3g3v1831930, Lj3g3v1832010, Lj3g3v1834170, Lj3g3v1855360, Lj3g3v1866030, Lj3g3v1906480, Lj3g3v1953350, Lj3g3v1953410, Lj3g3v1983400, Lj3g3v2027330, Lj3g3v2062670, Lj3g3v2063820, Lj3g3v2118220, Lj3g3v2168400, Lj3g3v2168410, Lj3g3v2168470, Lj3g3v2187000, Lj3g3v2187010, Lj3g3v2188140, Lj3g3v2188190, Lj3g3v2214670, Lj3g3v2282430, Lj3g3v2284470,
Lj3g3v2286500, Lj3g3v2286550, Lj3g3v2309690, Lj3g3v2309700, Lj3g3v2316590, Lj3g3v2318180, Lj3g3v2320570, Lj3g3v2320590, Lj3g3v2320600, Lj3g3v2320620, Lj3g3v2320740, Lj3g3v2320750, Lj3g3v2340970, Lj3g3v2374340, Lj3g3v2386570, Lj3g3v2414300, Lj3g3v2427540, Lj3g3v2442090, Lj3g3v2515270, Lj3g3v2575550.3, Lj3g3v2579320, Lj3g3v2589360, Lj3g3v2655640, Lj3g3v2656650, Lj3g3v2661250,
Lj3g3v2661270, Lj3g3v2661280, Lj3g3v2661300, Lj3g3v2719840, Lj3g3v2720190, Lj3g3v2720250, Lj3g3v2735100, Lj3g3v2735110, Lj3g3v2739670, Lj3g3v2745080, Lj3g3v2767180, Lj3g3v2769300, Lj3g3v2769310, Lj3g3v2769420, Lj3g3v2769430, Lj3g3v2809050, Lj3g3v2809060, Lj3g3v2809290, Lj3g3v2809620, Lj3g3v2809770, Lj3g3v2848740, Lj3g3v2850100, Lj3g3v2873660, Lj3g3v2888540, Lj3g3v2888610,
Lj3g3v2900790, Lj3g3v2905120, Lj3g3v2921000, Lj3g3v2921070, Lj3g3v2970750, Lj3g3v2971770, Lj3g3v2983940, Lj3g3v2987120, Lj3g3v2995650, Lj3g3v2995660, Lj3g3v2995890, Lj3g3v2995950, Lj3g3v3006410, Lj3g3v3056860, Lj3g3v3085750, Lj3g3v3085860, Lj3g3v3154050, Lj3g3v3188360, Lj3g3v3188570, Lj3g3v3189690, Lj3g3v3199790, Lj3g3v3236540, Lj3g3v3241030, Lj3g3v3261460, Lj3g3v3337540,
Lj3g3v3337550, Lj3g3v3337560, Lj3g3v3337580, Lj3g3v3337610, Lj3g3v3337630, Lj3g3v3337640, Lj3g3v3337980, Lj3g3v3338480, Lj3g3v3363470, Lj3g3v3386710, Lj3g3v3409070, Lj3g3v3440330, Lj3g3v3464420, Lj3g3v3475610, Lj3g3v3476790, Lj3g3v3500070, Lj3g3v3500150, Lj3g3v3510280, Lj3g3v3513410, Lj3g3v3513420, Lj3g3v3513520, Lj3g3v3513790, Lj3g3v3558200, Lj3g3v3639090, Lj3g3v3752180,
Lj4g3v0002140, Lj4g3v0014210, Lj4g3v0073490, Lj4g3v0109410, Lj4g3v0119700, Lj4g3v0120260, Lj4g3v0189770, Lj4g3v0200080, Lj4g3v0200140, Lj4g3v0210210, Lj4g3v0227810, Lj4g3v0254290, Lj4g3v0279760, Lj4g3v0281130, Lj4g3v0286110, Lj4g3v0331600, Lj4g3v0335790, Lj4g3v0336610, Lj4g3v0336620, Lj4g3v0336720, Lj4g3v0336730, Lj4g3v0338410, Lj4g3v0341110, Lj4g3v0398300, Lj4g3v0408320,
Lj4g3v0408330, Lj4g3v0445400, Lj4g3v0445410, Lj4g3v0445500, Lj4g3v0450870, Lj4g3v0451250, Lj4g3v0462460, Lj4g3v0462590, Lj4g3v0462600, Lj4g3v0473060, Lj4g3v0484660, Lj4g3v0484680, Lj4g3v0485070, Lj4g3v0485080, Lj4g3v0496500, Lj4g3v0496700, Lj4g3v0506900, Lj4g3v0510230, Lj4g3v0512340, Lj4g3v0512450, Lj4g3v0523490, Lj4g3v0575240, Lj4g3v0620280, Lj4g3v0630880, Lj4g3v0654360,
Lj4g3v0668290, Lj4g3v0668440, Lj4g3v0668450, Lj4g3v0669720, Lj4g3v0684250, Lj4g3v0685310, Lj4g3v0706610, Lj4g3v0758020, Lj4g3v0758080, Lj4g3v0770810, Lj4g3v0793440, Lj4g3v0793450, Lj4g3v0867530, Lj4g3v0877630, Lj4g3v0877640, Lj4g3v0877650, Lj4g3v0878870, Lj4g3v0879070, Lj4g3v0879120, Lj4g3v0879140, Lj4g3v0879180, Lj4g3v0879200, Lj4g3v0879210, Lj4g3v0934540, Lj4g3v0937750,
Lj4g3v0972330, Lj4g3v0972340, Lj4g3v0972350, Lj4g3v0975470, Lj4g3v0998950, Lj4g3v0998960, Lj4g3v1034190, Lj4g3v1034200, Lj4g3v1037680, Lj4g3v1037740, Lj4g3v1062310, Lj4g3v1073550, Lj4g3v1073560, Lj4g3v1073580, Lj4g3v1083930, Lj4g3v1089280, Lj4g3v1096010, Lj4g3v1107550, Lj4g3v1151790, Lj4g3v1152960, Lj4g3v1152970, Lj4g3v1152980, Lj4g3v1202130, Lj4g3v1217140, Lj4g3v1217150,
Lj4g3v1217160, Lj4g3v1220440, Lj4g3v1223780, Lj4g3v1236970, Lj4g3v1237980, Lj4g3v1259270, Lj4g3v1287350, Lj4g3v1288430, Lj4g3v1314880, Lj4g3v1315010, Lj4g3v1316140, Lj4g3v1316150, Lj4g3v1327430, Lj4g3v1329750, Lj4g3v1332740, Lj4g3v1335450, Lj4g3v1345770, Lj4g3v1388230, Lj4g3v1388410, Lj4g3v1389430, Lj4g3v1399610, Lj4g3v1513600, Lj4g3v1514840, Lj4g3v1539340, Lj4g3v1614660,
Lj4g3v1632020, Lj4g3v1632030, Lj4g3v1658720, Lj4g3v1683320, Lj4g3v1720860, Lj4g3v1720870, Lj4g3v1721950, Lj4g3v1771590, Lj4g3v1787120, Lj4g3v1787140, Lj4g3v1800260, Lj4g3v1801280, Lj4g3v1833620, Lj4g3v1845690, Lj4g3v1880360, Lj4g3v1880370, Lj4g3v1880400, Lj4g3v1880410, Lj4g3v1880490, Lj4g3v1880860, Lj4g3v1880970, Lj4g3v1881040, Lj4g3v1881380, Lj4g3v1881750, Lj4g3v1896370,
Lj4g3v1936580, Lj4g3v2016180, Lj4g3v2016190, Lj4g3v2016200, Lj4g3v2023780, Lj4g3v2023900, Lj4g3v2024010, Lj4g3v2081420, Lj4g3v2092580, Lj4g3v2093590, Lj4g3v2121690, Lj4g3v2139190, Lj4g3v2139450, Lj4g3v2139960, Lj4g3v2140100, Lj4g3v2140190, Lj4g3v2176090, Lj4g3v2177100, Lj4g3v2178110, Lj4g3v2179190, Lj4g3v2214910, Lj4g3v2215030, Lj4g3v2226730, Lj4g3v2267600, Lj4g3v2282930,
Lj4g3v2283970, Lj4g3v2286040, Lj4g3v2293380, Lj4g3v2311360, Lj4g3v2325820, Lj4g3v2336880, Lj4g3v2366260, Lj4g3v2366270, Lj4g3v2367310, Lj4g3v2367320, Lj4g3v2369390, Lj4g3v2369400, Lj4g3v2369410, Lj4g3v2376180, Lj4g3v2376190, Lj4g3v2400800, Lj4g3v2412630, Lj4g3v2500600, Lj4g3v2511710, Lj4g3v2511790, Lj4g3v2581400, Lj4g3v2679660, Lj4g3v2703620, Lj4g3v2715930, Lj4g3v2716990,
Lj4g3v2717160, Lj4g3v2743010, Lj4g3v2786860, Lj4g3v2800420, Lj4g3v2801630, Lj4g3v2819910, Lj4g3v2820140, Lj4g3v2823370, Lj4g3v2831010, Lj4g3v2882070, Lj4g3v2916480, Lj4g3v2916520, Lj4g3v2951170, Lj4g3v2951210, Lj4g3v2975830, Lj4g3v2977950, Lj4g3v3004150, Lj4g3v3014510, Lj4g3v3020560, Lj4g3v3020570, Lj4g3v3058250, Lj4g3v3061510, Lj4g3v3111670, Lj4g3v3113990, Lj4g3v3114600,
Lj4g3v3114610, Lj4g3v3117370, Lj5g3v0069840, Lj5g3v0080910, Lj5g3v0085090, Lj5g3v0108420, Lj5g3v0108640, Lj5g3v0175600, Lj5g3v0196950, Lj5g3v0243320, Lj5g3v0265830, Lj5g3v0265840, Lj5g3v0265850, Lj5g3v0296100, Lj5g3v0296250, Lj5g3v0308490, Lj5g3v0308740, Lj5g3v0308750, Lj5g3v0309080, Lj5g3v0310150, Lj5g3v0347620, Lj5g3v0369960, Lj5g3v0380060, Lj5g3v0391460, Lj5g3v0402730,
Lj5g3v0404900, Lj5g3v0406140, Lj5g3v0433490, Lj5g3v0433510, Lj5g3v0506910, Lj5g3v0510810, Lj5g3v0511020, Lj5g3v0511090, Lj5g3v0521110, Lj5g3v0521120, Lj5g3v0521140, Lj5g3v0526350, Lj5g3v0528970, Lj5g3v0529000, Lj5g3v0529080, Lj5g3v0529270, Lj5g3v0539640, Lj5g3v0539930, Lj5g3v0539960, Lj5g3v0539980, Lj5g3v0540080, Lj5g3v0586570, Lj5g3v0614370, Lj5g3v0615110, Lj5g3v0615330,
Lj5g3v0615850, Lj5g3v0616270, Lj5g3v0641510, Lj5g3v0641520, Lj5g3v0657130, Lj5g3v0657140, Lj5g3v0659590, Lj5g3v0670580, Lj5g3v0702310, Lj5g3v0711010, Lj5g3v0712270, Lj5g3v0769330, Lj5g3v0817620, Lj5g3v0845680, Lj5g3v0866940, Lj5g3v0868330, Lj5g3v0875630, Lj5g3v0875910, Lj5g3v0878230, Lj5g3v0889470, Lj5g3v0889480, Lj5g3v0921240, Lj5g3v0931550, Lj5g3v0962780, Lj5g3v1003370,
Lj5g3v1003580, Lj5g3v1004090, Lj5g3v1014670, Lj5g3v1014910, Lj5g3v1015320, Lj5g3v1015330, Lj5g3v1015340, Lj5g3v1016950, Lj5g3v1017060, Lj5g3v1017070, Lj5g3v1073660, Lj5g3v1073680, Lj5g3v1073700, Lj5g3v1118370, Lj5g3v1118470, Lj5g3v1129540, Lj5g3v1131790, Lj5g3v1135080, Lj5g3v1135090, Lj5g3v1145190, Lj5g3v1170920, Lj5g3v1207950, Lj5g3v1207960, Lj5g3v1208230, Lj5g3v1208370,
Lj5g3v1261910, Lj5g3v1261920, Lj5g3v1262930, Lj5g3v1264000, Lj5g3v1326730, Lj5g3v1326740, Lj5g3v1360480, Lj5g3v1412930, Lj5g3v1415260, Lj5g3v1415270, Lj5g3v1415310, Lj5g3v1497860, Lj5g3v1497870, Lj5g3v1497950, Lj5g3v1497970, Lj5g3v1498310, Lj5g3v1529970, Lj5g3v1533500, Lj5g3v1601820, Lj5g3v1670370, Lj5g3v1696950, Lj5g3v1697670, Lj5g3v1697680, Lj5g3v1698910, Lj5g3v1701500,
Lj5g3v1723700, Lj5g3v1749220, Lj5g3v1759370, Lj5g3v1776170, Lj5g3v1792310, Lj5g3v1793530, Lj5g3v1811390, Lj5g3v1811800, Lj5g3v1849520, Lj5g3v1849560, Lj5g3v1849760, Lj5g3v1873040, Lj5g3v1889400, Lj5g3v1889490, Lj5g3v1913940, Lj5g3v1949770, Lj5g3v1972330, Lj5g3v1999150, Lj5g3v2013590, Lj5g3v2027100, Lj5g3v2029580, Lj5g3v2029680, Lj5g3v2044960, Lj5g3v2044970, Lj5g3v2045030,
Lj5g3v2045080, Lj5g3v2045240, Lj5g3v2045250, Lj5g3v2045290, Lj5g3v2045880, Lj5g3v2045890, Lj5g3v2045910, Lj5g3v2060770, Lj5g3v2065200, Lj5g3v2088280, Lj5g3v2099720, Lj5g3v2113370, Lj5g3v2113380, Lj5g3v2133650, Lj5g3v2165010, Lj5g3v2166260, Lj5g3v2179700, Lj5g3v2179970, Lj5g3v2215040, Lj5g3v2215050, Lj5g3v2217210, Lj5g3v2241080, Lj5g3v2258350, Lj5g3v2259650, Lj5g3v2266280,
Lj5g3v2288920, Lj5g3v2296710, Lj5g3v2296720, Lj5g3v2297910, Lj5g3v2297960, Lj5g3v2298060, Lj5g3v2298200, Lj5g3v2298240, Lj6g3v0028870, Lj6g3v0061030, Lj6g3v0084360, Lj6g3v0098510, Lj6g3v0098620, Lj6g3v0204650, Lj6g3v0227460, Lj6g3v0291960, Lj6g3v0326220, Lj6g3v0353790, Lj6g3v0365880, Lj6g3v0437200, Lj6g3v0437210, Lj6g3v0437290, Lj6g3v0437300, Lj6g3v0463410, Lj6g3v0466610,
Lj6g3v0466620, Lj6g3v0466650, Lj6g3v0519470, Lj6g3v0527270, Lj6g3v0528340, Lj6g3v0585700, Lj6g3v0647460, Lj6g3v0657730, Lj6g3v0657740, Lj6g3v0740020, Lj6g3v0759000, Lj6g3v0778700, Lj6g3v0802250, Lj6g3v0920270, Lj6g3v0920380, Lj6g3v0925910, Lj6g3v0927020, Lj6g3v0927030, Lj6g3v0927440, Lj6g3v0927840, Lj6g3v0930090, Lj6g3v0936930, Lj6g3v0936940, Lj6g3v0937040, Lj6g3v0984690,
Lj6g3v1028690, Lj6g3v1065710, Lj6g3v1078190, Lj6g3v1078210, Lj6g3v1177250, Lj6g3v1177340, Lj6g3v1187540, Lj6g3v1187550, Lj6g3v1201210, Lj6g3v1201420, Lj6g3v1239530, Lj6g3v1301880, Lj6g3v1318330, Lj6g3v1333140, Lj6g3v1334370, Lj6g3v1354400, Lj6g3v1355430, Lj6g3v1369700, Lj6g3v1392610, Lj6g3v1413760, Lj6g3v1444500, Lj6g3v1463950, Lj6g3v1468240, Lj6g3v1503520, Lj6g3v1515930,
Lj6g3v1590800, Lj6g3v1606070, Lj6g3v1629970, Lj6g3v1629980, Lj6g3v1629990, Lj6g3v1641150, Lj6g3v1654300, Lj6g3v1655320, Lj6g3v1655330, Lj6g3v1692400, Lj6g3v1693520, Lj6g3v1695030, Lj6g3v1752950, Lj6g3v1753150, Lj6g3v1753370, Lj6g3v1787840, Lj6g3v1812040, Lj6g3v1812050, Lj6g3v1880150, Lj6g3v1883480, Lj6g3v1886550, Lj6g3v1886560, Lj6g3v1886570, Lj6g3v1887730, Lj6g3v1898110,
Lj6g3v1919370, Lj6g3v1931430, Lj6g3v1931440, Lj6g3v1934050, Lj6g3v1934070, Lj6g3v1946450, Lj6g3v1952850, Lj6g3v1965310, Lj6g3v1969170, Lj6g3v1984420, Lj6g3v1995850, Lj6g3v1996010, Lj6g3v2006020, Lj6g3v2006050, Lj6g3v2006230, Lj6g3v2006240, Lj6g3v2006290, Lj6g3v2006310, Lj6g3v2006390, Lj6g3v2006850, Lj6g3v2066920, Lj6g3v2168630, Lj6g3v2171840, Lj6g3v2172010, Lj6g3v2204760,
Lj6g3v2204800, Lj6g3v2218080, Lj6g3v2218340, Lj6g3v2274300, Lj6g3v2274630, Lj6g3v2274980, Lj6g3v2275110, Lj6g3v2275230, Ljmitog3v0000480
